Organism: Dielma fastidiosa. Proteins placed by automatic annotation (unreviewed entries).

Sub-pathway: L-tryptophan from chorismate
Step 5 of 5: tryptophan synthase (EC 4.2.1.20). Genes: DES51_108102 (A0A318KR47)
  (1S,2R)-1-C-(indol-3-yl)glycerol 3-phosphate + L-serine = D-glyceraldehyde 3-phosphate + L-tryptophan + H2O [RHEA:10532]

Pathway: L-tryptophan biosynthesis (amino-acid biosynthesis) in Dielma fastidiosa.
